Photobacterium_phosphoreum_S20_bc16__testmultiplegenomes.RAST.fbamodel (TheMEMOLab/SalmonMicrobialGenomeAtlas_SMGA): biotin biosynthesis I
Organism: Photobacterium phosphoreum
8 reactions and 11 genes.
The model file names no subsystems; reactions are grouped by the subsystem or pathway that their identifiers have in BiGG, VMH, KEGG or MetaCyc, so a group may be only a fragment of its pathway.

reaction | equation | compartment | EC | gene rule | PMID
3 oxo glutaryl acp methyl ester synthase | Malonyl-acyl-carrierprotein- + Malonyl-acp-methyl-ester <=> CO2 + ACP + 3-Ketoglutaryl-ACP-methyl-ester | cytosol_0 | - | Photobacterium_phosphoreum_S20_bc16__testmultiplegenomes.RAST.CDS.2587 or Photobacterium_phosphoreum_S20_bc16__testmultiplegenomes.RAST.CDS.3830 or (Photobacterium_phosphoreum_S20_bc16__testmultiplegenomes.RAST.CDS.2780 or Photobacterium_phosphoreum_S20_bc16__testmultiplegenomes.RAST.CDS.4319) or Photobacterium_phosphoreum_S20_bc16__testmultiplegenomes.RAST.CDS.3827 or Photobacterium_phosphoreum_S20_bc16__testmultiplegenomes.RAST.CDS.3813 | -
3-oxo-glutaryl-[acp] methyl ester reductase | NADPH + H+ + 3-Ketoglutaryl-ACP-methyl-ester <=> NADP + 3-Hydroxyglutaryl-ACP-methyl-ester | cytosol_0 | 1.1.1.100 | Photobacterium_phosphoreum_S20_bc16__testmultiplegenomes.RAST.CDS.3829 or Photobacterium_phosphoreum_S20_bc16__testmultiplegenomes.RAST.CDS.2778 | -
RXN-11477 | 3-Hydroxyglutaryl-ACP-methyl-ester => H2O + Enoylglutaryl-ACP-methyl-esters | cytosol_0 | 4.2.1.59 | Photobacterium_phosphoreum_S20_bc16__testmultiplegenomes.RAST.CDS.2379 | -
RXN-11478 | NADPH + H+ + Enoylglutaryl-ACP-methyl-esters <=> NADP + Glutaryl-ACP-methyl-esters | cytosol_0 | 1.3.1.10 | Photobacterium_phosphoreum_S20_bc16__testmultiplegenomes.RAST.CDS.711 | -
RXN-11479 | Malonyl-acyl-carrierprotein- + Glutaryl-ACP-methyl-esters => CO2 + ACP + 3-Ketopimeloyl-ACP-methyl-esters | cytosol_0 | 2.3.1.41 | Photobacterium_phosphoreum_S20_bc16__testmultiplegenomes.RAST.CDS.2587 or Photobacterium_phosphoreum_S20_bc16__testmultiplegenomes.RAST.CDS.3827 or Photobacterium_phosphoreum_S20_bc16__testmultiplegenomes.RAST.CDS.3813 or Photobacterium_phosphoreum_S20_bc16__testmultiplegenomes.RAST.CDS.3830 | -
3-oxo-pimeloyl-[acp] methyl ester reductase | NADPH + H+ + 3-Ketopimeloyl-ACP-methyl-esters <=> NADP + 3-hydroxypimeloyl-ACP-methyl-esters | cytosol_0 | 1.1.1.100 | Photobacterium_phosphoreum_S20_bc16__testmultiplegenomes.RAST.CDS.3829 or Photobacterium_phosphoreum_S20_bc16__testmultiplegenomes.RAST.CDS.2778 | -
RXN-11481 | 3-hydroxypimeloyl-ACP-methyl-esters => H2O + Enoylpimeloyl-ACP-methyl-esters | cytosol_0 | 4.2.1.59 | Photobacterium_phosphoreum_S20_bc16__testmultiplegenomes.RAST.CDS.2379 | -
biotin synthase | 2 S-Adenosyl-L-methionine + L-Cysteine + Dethiobiotin => L-Alanine + 2 L-Methionine + BIOT + 2 5'-Deoxyadenosine | cytosol_0 | 2.8.1.6 | Photobacterium_phosphoreum_S20_bc16__testmultiplegenomes.RAST.CDS.625 | -